Activation of ATR in response to replication stress

Organism: Sus scrofa
Source: Reactome R-SSC-176187; GO: DNA replication (GO:0006260)

Inferred computationally, by protein orthology, from the curated human pathway; names of forms and residue numbers follow that pathway's proteins.

References, PMID: 16314342, 15530773, 12791985, 12781359

Part of: G2/M Checkpoints

Steps in order:

(1) Stalling of DNA replication fork and RPA binding
Equation: Persistent single-stranded DNA + RPA heterotrimer -> RPA complexed to ssDNA
Takes place in: nucleoplasm
Where:
  RPA heterotrimer = complex of RPA2, RPA1, RPA3
  RPA complexed to ssDNA = complex of Persistent single-stranded DNA, RPA heterotrimer
References, PMID: 8196638, 10473346, 12791985, 10373362, 12142537, 10051570, 9242902, 15833913, 16387650
Followed by: step 4, step 2

(2) Recruitment of Rad17-RFC complex to DNA
Equation: RPA complexed to ssDNA + RAD17:RFC -> Rad17-RFC complex bound to DNA
Takes place in: nucleoplasm
Where:
  RAD17:RFC = complex of RFC5, RFC2, RFC4, RAD17, RFC3
  Rad17-RFC complex bound to DNA = complex of RPA complexed to ssDNA, RAD17:RFC
References, PMID: 12578958, 15279787, 14605214, 14624239
Followed by: step 3

(3) Recruitment of the 9-1-1 complex to DNA
Equation: Rad17-RFC complex bound to DNA + RAD9:HUS1:RAD1 -> Rad9-Hus1-Rad1 bound to DNA
Takes place in: nucleoplasm
Enzyme or catalyst: Rad17-RFC complex bound to DNA, DNA clamp loader activity
Where:
  RAD9:HUS1:RAD1 = complex of RAD1, HUS1, RAD9
  RAD9 = any of RAD9A, RAD9B
  Rad9-Hus1-Rad1 bound to DNA = complex of Rad17-RFC complex bound to DNA, RAD9:HUS1:RAD1
References, PMID: 12578958, 8943031, 14605214, 15210332, 14624239, 14500360, 10777662, 12237462
Followed by: step 7

(4) Binding of ATR-ATRIP to the RPA-ssDNA complex
Equation: RPA complexed to ssDNA + ATR:ATRIP -> ATR:ATRIP:RPA:ssDNA signaling complex
Takes place in: nucleoplasm
Where:
  ATR:ATRIP = complex of ATR, ATRIP
  ATR:ATRIP:RPA:ssDNA signaling complex = complex of RPA complexed to ssDNA, ATR:ATRIP
References, PMID: 12791985, 15371427, 10559981, 16407120, 10950868, 8019001, 15743907, 12015327, 16327781, 15451423
Followed by: step 6

(5) Loading of claspin onto DNA during replication origin firing
Equation: CDK:DDK:MCM10:active pre-replicative complex:CDC45 + CLSPN -> Cdc45:CDK:DDK:Mcm10:claspin:pre-replicative complex
Takes place in: nucleoplasm
Where:
  CDK:DDK:MCM10:active pre-replicative complex:CDC45 = complex of CDK:DDK:MCM10:active pre-replicative complex, CDC45
  CDK:DDK:MCM10:active pre-replicative complex = complex of CDK, MCM10:active pre-replicative complex, DDK
  CDK = complex of Ghost homologue of cyclin, CDK2
  MCM10:active pre-replicative complex = complex of active pre-replicative complex, MCM10
  active pre-replicative complex = complex of CDC6:ORC:origin complex, MCM2-7
  CDC6:ORC:origin complex = complex of CDC6, ORC:origin of replication
  ORC:origin of replication = complex of ORC1, ORC5, phospho-ORC6, Ghost homologue of origin of replication, Orc2 associated with MCM8, ORC3, ORC4
  phospho-ORC6: with O-phospho-L-threonine at 195
  Orc2 associated with MCM8 = complex of ORC2, MCM8
  MCM2-7 = complex of MCM2:MCM4:MCM6:MCM7, MCM3:MCM5
  MCM2:MCM4:MCM6:MCM7 = complex of MCM2, MCM4:MCM6:MCM7
  MCM4:MCM6:MCM7 = complex of MCM7, MCM4, MCM6
  MCM3:MCM5 = complex of MCM3, MCM5
  DDK = complex of DBF4, CDC7
  Cdc45:CDK:DDK:Mcm10:claspin:pre-replicative complex = complex of CDK:DDK:MCM10:active pre-replicative complex:CDC45, CLSPN
References, PMID: 11090622, 12620222, 15226314, 15279790, 16148040, 12545175
Followed by: step 6

(6) Activation of claspin
Equation: 2 ATP + Cdc45:CDK:DDK:Mcm10:claspin:pre-replicative complex -> 2 ADP + Cdc45:CDK:DDK:Mcm10:Activated claspin:pre-replicative complex
Takes place in: nucleoplasm
Enzyme or catalyst: ATR:ATRIP, protein serine/threonine kinase activity (active unit: ATR) (EC 2.7.11.-)
Where:
  Cdc45:CDK:DDK:Mcm10:Activated claspin:pre-replicative complex = complex of CDK:DDK:MCM10:active pre-replicative complex:CDC45, phospho-CLSPN
  phospho-CLSPN: with O-phospho-L-serine at 945, O-phospho-L-threonine at 916
References, PMID: 11090622, 12620222, 15707391, 15279790, 12545175
Followed by: step 7

(7) Recruitment and activation of Chk1
Equation: ATP + CHEK1 -> ADP + p-S317,S345-CHEK1
Takes place in: nucleoplasm
Enzyme or catalyst: ATR:ATRIP, protein serine/threonine kinase activity (active unit: ATR) (EC 2.7.11.-)
Where:
  p-S317,S345-CHEK1: with O-phospho-L-serine at 317, O-phospho-L-serine at 345
References, PMID: 11090622, 15279789, 10859164, 12766152, 11390642, 16431910, 16360315, 15272308, 10859163, 12781359, 15190204
Followed by: step 9, step 8
Leads on, in another pathway, to: CHEK1 phosphorylates TP53 (in G2/M DNA damage checkpoint); CHEK1 phosphorylates CHEK2-phosphorylated CDC25A (in Ubiquitin-Mediated Degradation of Phosphorylated Cdc25A); CHEK1 phosphorylates NEK11 (in Ubiquitin-Mediated Degradation of Phosphorylated Cdc25A)

(8) Phosphorylation of CDC25A by CHEK1
Equation: 5 ATP + CDC25A -> 5 ADP + phospho-CDC25A {O-phospho-L-serine at 76, O-phospho-L-serine at 124, O-phospho-L-serine at 178, O-phospho-L-serine at 279, O-phospho-L-serine at 293}
Takes place in: nucleoplasm
Enzyme or catalyst: p-S317,S345-CHEK1, protein serine/threonine kinase activity (EC 2.7.11.-)
References, PMID: 14603323, 12676925, 12676583, 30635443, 9278511, 12759351, 10827953, 18480045, 12963847, 12399544
Leads on, in another pathway, to: Casein kinase I phosphorylates CDC25A (in Ubiquitin-Mediated Degradation of Phosphorylated Cdc25A); NEK11 phosphorylates CDC25A (in Ubiquitin-Mediated Degradation of Phosphorylated Cdc25A)

(9) Phosphorylation of Cdc25C at Ser 216 by Chk1
Equation: CDC25C + ATP -> ADP + phospho-CDC25C {O-phospho-L-serine at 216}
Takes place in: nucleoplasm
Enzyme or catalyst: p-S317,S345-CHEK1, protein serine/threonine kinase activity (EC 2.7.11.-)
References, PMID: 9278511, 9278512
Leads on, in another pathway, to: p-S216-CDC25C translocates to the cytosol (in Chk1/Chk2(Cds1) mediated inactivation of Cyclin B:Cdk1 complex)

Genes (37): ATR, ATRIP, CDC25A, CDC25C, CDC45, CDC6, CDC7, CDK2, CHEK1, CLSPN, DBF4, HUS1, MCM10, MCM2, MCM3, MCM4, MCM5, MCM6, MCM7, MCM8, ORC1, ORC2, ORC3, ORC4, ORC5, ORC6, RAD1, RAD17, RAD9A, RAD9B, RFC2, RFC3, RFC4, RFC5, RPA1, RPA2, RPA3